A KEGG organism pathway
Organism: Akkermansia glycaniphila (Prokaryotes > Bacteria > Verrucomicrobiota > Akkermansia)
Genes are placed on KEGG's reference pathway by orthology. The organism may not use every step.

[Reaction sequence 1]
1) GTP => Formamidopyrimidine nucleoside triphosphate. GTP + H2O <=> Formamidopyrimidine nucleoside triphosphate (R00428, EC 3.5.4.16). Catalysed by GTP cyclohydrolase IB: PYTT_1592.
2) Formamidopyrimidine nucleoside triphosphate => 2,5-Diaminopyrimidine nucleoside triphosphate. Formamidopyrimidine nucleoside triphosphate + H2O <=> 2,5-Diaminopyrimidine nucleoside triphosphate + Formate (R05046, EC 3.5.4.16). Catalysed by GTP cyclohydrolase IB: PYTT_1592.
3) 2,5-Diaminopyrimidine nucleoside triphosphate <=> 2,5-Diamino-6-(5'-triphosphoryl-3',4'-trihydroxy-2'-oxopentyl)-amino-4-oxopyrimidine (R05048, EC 3.5.4.16). Catalysed by GTP cyclohydrolase IB: PYTT_1592.
4) 2,5-Diamino-6-(5'-triphosphoryl-3',4'-trihydroxy-2'-oxopentyl)-amino-4-oxopyrimidine => 7,8-Dihydroneopterin 3'-triphosphate. 7,8-Dihydroneopterin 3'-triphosphate + H2O <=> 2,5-Diamino-6-(5'-triphosphoryl-3',4'-trihydroxy-2'-oxopentyl)-amino-4-oxopyrimidine (R04639, EC 3.5.4.16). Catalysed by GTP cyclohydrolase IB: PYTT_1592.
5) 7,8-Dihydroneopterin 3'-triphosphate => 6-Carboxy-5,6,7,8-tetrahydropterin. 7,8-Dihydroneopterin 3'-triphosphate + H2O <=> 6-Carboxy-5,6,7,8-tetrahydropterin + Acetaldehyde + Triphosphate (R09959, EC 4.1.2.50). Catalysed by 6-pyruvoyltetrahydropterin/6-carboxytetrahydropterin synthase: PYTT_2310.
6) 6-Carboxy-5,6,7,8-tetrahydropterin => 7-Carboxy-7-carbaguanine. 6-Carboxy-5,6,7,8-tetrahydropterin <=> 7-Carboxy-7-carbaguanine + Ammonia (R10002, EC 4.3.99.3). Catalysed by 7-carboxy-7-deazaguanine synthase: PYTT_0720.
7) 7-Carboxy-7-carbaguanine => 7-Cyano-7-carbaguanine. 2 ATP + Ammonia + 7-Carboxy-7-carbaguanine <=> 2 AMP + 2 Diphosphate + 7-Cyano-7-carbaguanine (R09978, EC 6.3.4.20). Catalysed by 7-cyano-7-deazaguanine synthase: PYTT_2143.
8) 7-Cyano-7-carbaguanine => 7-Aminomethyl-7-carbaguanine. 7-Aminomethyl-7-carbaguanine + 2 NADP+ <=> 7-Cyano-7-carbaguanine + 2 NADPH + 2 H+ (R07605, EC 1.7.1.13). Catalysed by 7-cyano-7-deazaguanine reductase: PYTT_2144.

[Reaction sequence 2 (genes listed for only part of it)]
1) GTP => Formamidopyrimidine nucleoside triphosphate. Reaction R00428 (PYTT_1592), as in step 1 of reaction sequence 1.
2) Formamidopyrimidine nucleoside triphosphate => 2,5-Diaminopyrimidine nucleoside triphosphate. Reaction R05046 (PYTT_1592), as in step 2 of reaction sequence 1.
3) 2,5-Diaminopyrimidine nucleoside triphosphate => 2,5-Diamino-6-(5'-triphosphoryl-3',4'-trihydroxy-2'-oxopentyl)-amino-4-oxopyrimidine. Reaction R05048 (PYTT_1592), as in step 3 of reaction sequence 1.
4) 2,5-Diamino-6-(5'-triphosphoryl-3',4'-trihydroxy-2'-oxopentyl)-amino-4-oxopyrimidine => 7,8-Dihydroneopterin 3'-triphosphate. Reaction R04639 (PYTT_1592), as in step 4 of reaction sequence 1.
5) 7,8-Dihydroneopterin 3'-triphosphate => Dihydroneopterin phosphate. Reaction R04638. No gene is listed for this step.
6) Dihydroneopterin phosphate => 7,8-Dihydroneopterin. Reaction R04621. No gene is listed for this step.
- Alternative to steps 5-6: 7,8-Dihydroneopterin 3'-triphosphate => 7,8-Dihydroneopterin. 7,8-Dihydroneopterin 3'-triphosphate + 3 H2O <=> 7,8-Dihydroneopterin + 3 Orthophosphate (R04620, EC 3.1.3.1). Catalysed by alkaline phosphatase: PYTT_1086.
7) 7,8-Dihydroneopterin => 6-(Hydroxymethyl)-7,8-dihydropterin. Reaction R03504. No gene is listed for this step.
8) 6-(Hydroxymethyl)-7,8-dihydropterin => 6-Hydroxymethyl-7,8-dihydropterin diphosphate. ATP + 6-(Hydroxymethyl)-7,8-dihydropterin <=> AMP + 6-Hydroxymethyl-7,8-dihydropterin diphosphate (R03503, EC 2.7.6.3). Catalysed by 2-amino-4-hydroxy-6-hydroxymethyldihydropteridine diphosphokinase: PYTT_0127.
9) From the product of step 7: 6-(Hydroxymethyl)-7,8-dihydropterin => Dihydropteroate. 6-(Hydroxymethyl)-7,8-dihydropterin + 4-Aminobenzoate <=> Dihydropteroate + H2O (R03066, EC 2.5.1.15). Catalysed by dihydropteroate synthase: PYTT_0367.
10) From the product of step 8: 6-Hydroxymethyl-7,8-dihydropterin diphosphate => Dihydropteroate. 6-Hydroxymethyl-7,8-dihydropterin diphosphate + 4-Aminobenzoate <=> Diphosphate + Dihydropteroate (R03067, EC 2.5.1.15). Catalysed by dihydropteroate synthase: PYTT_0367.
11) Dihydropteroate => Dihydrofolate. ATP + Dihydropteroate + L-Glutamate <=> ADP + Orthophosphate + Dihydrofolate (R02237, EC 6.3.2.12, 6.3.2.17). Catalysed by dihydrofolate synthase / folylpolyglutamate synthase: PYTT_1053.
12) Dihydrofolate <=> Tetrahydrofolate. Tetrahydrofolate + NAD+ <=> Dihydrofolate + NADH + H+ (R00936, EC 1.5.1.3). Catalysed by dihydrofolate reductase: PYTT_1723. Alternatively: Tetrahydrofolate + NADP+ <=> Dihydrofolate + NADPH + H+ (R00939, EC 1.5.1.3). Catalysed by dihydrofolate reductase: PYTT_1723.

[Further reactions]
- GTP => 2,5-Diamino-6-(5-phospho-D-ribosylamino)pyrimidin-4(3H)-one. GTP + 4 H2O <=> Formate + 2,5-Diamino-6-(5-phospho-D-ribosylamino)pyrimidin-4(3H)-one + 2 Orthophosphate (R00425, EC 3.5.4.25). Catalysed by 3,4-dihydroxy 2-butanone 4-phosphate synthase / GTP cyclohydrolase II: PYTT_0249.
- 7,8-Dihydroneopterin 3'-triphosphate => 6-Pyruvoyltetrahydropterin. 7,8-Dihydroneopterin 3'-triphosphate <=> 6-Pyruvoyltetrahydropterin + Triphosphate (R04286, EC 4.2.3.12). Catalysed by 6-pyruvoyltetrahydropterin/6-carboxytetrahydropterin synthase: PYTT_2310.
- 4-(beta-D-Ribofuranosyl)aniline 5'-phosphate + 6-Hydroxymethyl-7,8-dihydropterin diphosphate => N-[(7,8-Dihydropterin-6-yl)methyl]-4-(beta-D-ribofuranosyl)aniline 5'-phosphate. 6-Hydroxymethyl-7,8-dihydropterin diphosphate + 4-(beta-D-Ribofuranosyl)aniline 5'-phosphate <=> N-[(7,8-Dihydropterin-6-yl)methyl]-4-(beta-D-ribofuranosyl)aniline 5'-phosphate + Diphosphate (R10339, EC 2.5.1.105). Catalysed by 7,8-dihydropterin-6-yl-methyl-4-(beta-D-ribofuranosyl)aminobenzene 5'-phosphate synthase: PYTT_2521.
- Dihydrofolate <=> Folate. Dihydrofolate + NAD+ <=> Folate + NADH + H+ (R02235, EC 1.5.1.3). Catalysed by dihydrofolate reductase: PYTT_1723.
- Folate => Tetrahydrofolate. Tetrahydrofolate + 2 NAD+ <=> Folate + 2 NADH + 2 H+ (R00937, EC 1.5.1.3). Catalysed by dihydrofolate reductase: PYTT_1723.
- Tetrahydrofolate <=> THF-L-glutamate. ATP + Tetrahydrofolate + L-Glutamate <=> ADP + Orthophosphate + THF-L-glutamate (R00942, EC 6.3.2.17). Catalysed by dihydrofolate synthase / folylpolyglutamate synthase: PYTT_1053.
- Folate => Tetrahydrofolate. Tetrahydrofolate + 2 NADP+ <=> Folate + 2 NADPH + 2 H+ (R00940, EC 1.5.1.3). Catalysed by dihydrofolate reductase: PYTT_1723.
- Dihydrofolate <=> Folate. Dihydrofolate + NADP+ <=> Folate + NADPH + H+ (R02236, EC 1.5.1.3). Catalysed by dihydrofolate reductase: PYTT_1723.
- 7,8-Dihydrobiopterin => Tetrahydrobiopterin. Tetrahydrobiopterin + NADP+ <=> 7,8-Dihydrobiopterin + NADPH + H+ (R11765, EC 1.5.1.3). Catalysed by dihydrofolate reductase: PYTT_1723.
- Chorismate => 4-Amino-4-deoxychorismate. Chorismate + L-Glutamine <=> 4-Amino-4-deoxychorismate + L-Glutamate (R01716, EC 2.6.1.85). Catalysed by para-aminobenzoate synthetase component I: PYTT_0328.
- 4-Amino-4-deoxychorismate => 4-Aminobenzoate. 4-Amino-4-deoxychorismate <=> 4-Aminobenzoate + Pyruvate (R05553, EC 4.1.3.38). Catalysed by 4-amino-4-deoxychorismate lyase: PYTT_0327.
- THF-polyglutamate <=> THF-polyglutamate. ATP + THF-polyglutamate(n) + L-Glutamate <=> ADP + Orthophosphate + THF-polyglutamate(n+1) (R04241, EC 6.3.2.17). Catalysed by dihydrofolate synthase / folylpolyglutamate synthase: PYTT_1053.

This pathway is Folate biosynthesis - Akkermansia glycaniphila.
KEGG pathway agl00790
Class: Metabolism > Metabolism of cofactors and vitamins

[Modules complete in this genome]
- PreQ1 biosynthesis, GTP => 7-Aminomethyl-7-deazaguanine (M00988)
